Biotin biosynthesis in Flavobacterium hydrocarbonoxydans

Class: Cofactor biosynthesis. Proteins placed by automatic annotation (unreviewed entries).

Sub-pathway: 7,8-diaminononanoate from 8-amino-7-oxononanoate (SAM route)
Step 1 of 1: adenosylmethionine--8-amino-7-oxononanoate transaminase (EC 2.6.1.62). Genes: bioA (GON26_04575, A0A6I4NI48)
  (8S)-8-amino-7-oxononanoate + S-adenosyl-L-methionine = S-adenosyl-4-methylsulfanyl-2-oxobutanoate + (7R,8S)-7,8-diammoniononanoate [RHEA:16861]

Sub-pathway: biotin from 7,8-diaminononanoate
Step 1 of 2: dethiobiotin synthase (EC 6.3.3.3). Genes: bioD (GON26_04580, A0A6I4NR68)
  (7R,8S)-7,8-diammoniononanoate + CO2 + ATP = (4R,5S)-dethiobiotin + ADP + phosphate + 3 H(+) [RHEA:15805]
  (7R,8S)-8-amino-7-(carboxyamino)nonanoate + ATP = (4R,5S)-dethiobiotin + ADP + phosphate + H(+) [RHEA:63684]
Step 2 of 2: biotin synthase (EC 2.8.1.6). Genes: bioB (GON26_04530, A0A6I4NR57)
  (4R,5S)-dethiobiotin + (sulfur carrier)-SH + 2 reduced [2Fe-2S]-[ferredoxin] + 2 S-adenosyl-L-methionine = (sulfur carrier)-H + biotin + 2 5'-deoxyadenosine + 2 L-methionine + 2 oxidized [2Fe-2S]-[ferredoxin] [RHEA:22060]
